# Lysine biosynthesis - Finegoldia magna
KEGG pathway fma00300
Organism: Finegoldia magna (Prokaryotes > Bacteria > other Bacillota > Finegoldia)
Genes are placed on KEGG's reference pathway by orthology. The organism may not use every step.
Class: Metabolism > Amino acid metabolism

## Reactions
L-Aspartate => 4-Phospho-L-aspartate. ATP + L-Aspartate <=> ADP + 4-Phospho-L-aspartate (R00480, EC 2.7.2.4). Catalysed by aspartate kinase: FMG_0317.
4-Phospho-L-aspartate => L-Aspartate 4-semialdehyde. L-Aspartate 4-semialdehyde + Orthophosphate + NADP+ <=> 4-Phospho-L-aspartate + NADPH + H+ (R02291, EC 1.2.1.11). Catalysed by aspartate-semialdehyde dehydrogenase: FMG_0318.
meso-2,6-Diaminoheptanedioate => UDP-N-acetylmuramoyl-L-alanyl-gamma-D-glutamyl-meso-2,6-diaminopimelate. ATP + UDP-N-acetylmuramoyl-L-alanyl-D-glutamate + meso-2,6-Diaminoheptanedioate <=> ADP + Orthophosphate + UDP-N-acetylmuramoyl-L-alanyl-gamma-D-glutamyl-meso-2,6-diaminopimelate (R02788, EC 6.3.2.13). Catalysed by UDP-N-acetylmuramoyl-L-alanyl-D-glutamate--2,6-diaminopimelate ligase: FMG_1544.
UDP-N-acetylmuramoyl-L-alanyl-gamma-D-glutamyl-meso-2,6-diaminopimelate => UDP-N-acetylmuramoyl-L-alanyl-D-glutamyl-6-carboxy-L-lysyl-D-alanyl-D-alanine. ATP + UDP-N-acetylmuramoyl-L-alanyl-gamma-D-glutamyl-meso-2,6-diaminopimelate + D-Alanyl-D-alanine <=> ADP + Orthophosphate + UDP-N-acetylmuramoyl-L-alanyl-D-glutamyl-6-carboxy-L-lysyl-D-alanyl-D-alanine (R04617, EC 6.3.2.10). Catalysed by UDP-N-acetylmuramoyl-tripeptide--D-alanyl-D-alanine ligase: FMG_0262.
L-Homoserine <=> L-Aspartate 4-semialdehyde. L-Homoserine + NAD+ <=> L-Aspartate 4-semialdehyde + NADH + H+ (R01773, EC 1.1.1.3). Catalysed by homoserine dehydrogenase: FMG_0319.
L-Homoserine <=> L-Aspartate 4-semialdehyde. L-Homoserine + NADP+ <=> L-Aspartate 4-semialdehyde + NADPH + H+ (R01775, EC 1.1.1.3). Catalysed by homoserine dehydrogenase: FMG_0319.
